UDP-N-acetyl-alpha-D-glucosamine biosynthesis in Thioclava indica

Class: Nucleotide-sugar biosynthesis. Proteins placed by automatic annotation (unreviewed entries).

Sub-pathway: UDP-N-acetyl-alpha-D-glucosamine from N-acetyl-alpha-D-glucosamine 1-phosphate
Step 1 of 1: UDP-N-acetylglucosamine diphosphorylase (EC 2.7.7.23); glucosamine-1-phosphate N-acetyltransferase (EC 2.3.1.157). Genes: glmU (DT23_00615, A0A074JUX8)
  N-acetyl-alpha-D-glucosamine 1-phosphate + UTP + H(+) = UDP-N-acetyl-alpha-D-glucosamine + diphosphate [RHEA:13509]
  alpha-D-glucosamine 1-phosphate + acetyl-CoA = N-acetyl-alpha-D-glucosamine 1-phosphate + CoA + H(+) [RHEA:13725]
